Ethanolamine degradation in Termitidicoccus mucosus

Class: Amine and polyamine degradation. Proteins placed by automatic annotation (unreviewed entries).

Member: ethanolamine ammonia-lyase (EC 4.3.1.7). Genes: eutC (AW736_24845, A0A178IB93), eutB (AW736_24840, A0A178IDU3)
  ethanolamine = acetaldehyde + NH4(+) [RHEA:15313]
